Cell Envelope Biosynthesis in Nocardia crassostreae NBRC 100342
Subsystem of EMBL GEMs Nocardia crassostreae NBRC 100342, a genome-scale metabolic model of Nocardia crassostreae NBRC 100342. It holds 104 reactions and 59 genes.
The model file names no subsystems; reactions are grouped by the subsystem or pathway that their identifiers have in BiGG, VMH, KEGG or MetaCyc, so a group may be only a fragment of its pathway.

1. 3-oxoacyl-[acyl-carrier-protein] reductase (n-C4:0) (3OAR40), EC 1.1.1.100
   Acetoacetyl-ACP + H+ + Nicotinamide adenine dinucleotide phosphate - reduced ⇌ (3R)-3-Hydroxyacyl-[acyl-carrier protein] + Nicotinamide adenine dinucleotide phosphate  (cytosol)
   Genes: WP_067533701.1 or WP_067539275.1 or WP_067540747.1 or WP_067547273.1 or WP_084528651.1

2. 3-hydroxyacyl-[acyl-carrier-protein] dehydratase (n-C4:0) (3HAD40), EC 4.2.1.58
   (3R)-3-Hydroxyacyl-[acyl-carrier protein] → But-2-enoyl-[acyl-carrier protein] + H2O  (cytosol)
   Genes: WP_067539269.1 or WP_067542491.1 or WP_084529153.1 or WP_084529530.1

3. Enoyl-[acyl-carrier-protein] reductase (NADH) (n-C4:0) (EAR40x), EC 2.3.1.-
   But-2-enoyl-[acyl-carrier protein] + H+ + Nicotinamide adenine dinucleotide - reduced → Butyryl-ACP (n-C4:0ACP) + Nicotinamide adenine dinucleotide  (cytosol)
   Genes: WP_067532813.1

4. 3-oxoacyl-[acyl-carrier-protein] synthase (n-C6:0) (3OAS60), EC 2.3.1.86
   Butyryl-ACP (n-C4:0ACP) + H+ + Malonyl-[acyl-carrier protein] → 3-Oxohexanoyl-[acyl-carrier protein] + Acyl carrier protein + CO2  (cytosol)
   Genes: WP_067533649.1 or WP_067538172.1 or WP_067538180.1 or WP_067540735.1 or WP_084528882.1

5. 3-oxoacyl-[acyl-carrier-protein] reductase (n-C6:0) (3OAR60), EC 2.3.1.86
   3-Oxohexanoyl-[acyl-carrier protein] + H+ + Nicotinamide adenine dinucleotide phosphate - reduced ⇌ (R)-3-Hydroxyhexanoyl-[acyl-carrier protein] + Nicotinamide adenine dinucleotide phosphate  (cytosol)
   Genes: WP_067533701.1 or WP_067539275.1 or WP_067540747.1 or WP_067547273.1 or WP_084528651.1

6. 3-hydroxyacyl-[acyl-carrier-protein] dehydratase (n-C6:0) (3HAD60), EC 4.2.1.59
   (R)-3-Hydroxyhexanoyl-[acyl-carrier protein] → H2O + Trans-Hex-2-enoyl-[acyl-carrier protein]  (cytosol)
   Genes: WP_067539269.1 or WP_067542491.1 or WP_084529153.1 or WP_084529530.1

7. Enoyl-[acyl-carrier-protein] reductase (NADH) (n-C6:0) (EAR60x), EC 2.3.1.-
   H+ + Nicotinamide adenine dinucleotide - reduced + Trans-Hex-2-enoyl-[acyl-carrier protein] → Hexanoyl-ACP (n-C6:0ACP) + Nicotinamide adenine dinucleotide  (cytosol)
   Genes: WP_067532813.1

8. 3-oxoacyl-[acyl-carrier-protein] synthase (n-C8:0) (3OAS80), EC 2.3.1.86
   H+ + Hexanoyl-ACP (n-C6:0ACP) + Malonyl-[acyl-carrier protein] → 3-Oxooctanoyl-[acyl-carrier protein] + Acyl carrier protein + CO2  (cytosol)
   Genes: WP_067533649.1 or WP_067538172.1 or WP_067538180.1 or WP_067540735.1 or WP_084528882.1

9. 3-oxoacyl-[acyl-carrier-protein] reductase (n-C8:0) (3OAR80), EC 2.3.1.86
   3-Oxooctanoyl-[acyl-carrier protein] + H+ + Nicotinamide adenine dinucleotide phosphate - reduced ⇌ (R)-3-Hydroxyoctanoyl-[acyl-carrier protein] + Nicotinamide adenine dinucleotide phosphate  (cytosol)
   Genes: WP_067533701.1 or WP_067539275.1 or WP_067540747.1 or WP_067547273.1 or WP_084528651.1

10. 3-hydroxyacyl-[acyl-carrier-protein] dehydratase (n-C8:0) (3HAD80), EC 4.2.1.59
   (R)-3-Hydroxyoctanoyl-[acyl-carrier protein] → H2O + Trans-Oct-2-enoyl-[acyl-carrier protein]  (cytosol)
   Genes: WP_067539269.1 or WP_067542491.1 or WP_084529153.1 or WP_084529530.1

11. Enoyl-[acyl-carrier-protein] reductase (NADH) (n-C8:0) (EAR80x), EC 2.3.1.-
   H+ + Nicotinamide adenine dinucleotide - reduced + Trans-Oct-2-enoyl-[acyl-carrier protein] → Nicotinamide adenine dinucleotide + Octanoyl-ACP (n-C8:0ACP)  (cytosol)
   Genes: WP_067532813.1

12. 3-oxoacyl-[acyl-carrier-protein] synthase (n-C10:0) (3OAS100), EC 2.3.1.86
   H+ + Malonyl-[acyl-carrier protein] + Octanoyl-ACP (n-C8:0ACP) → 3-Oxodecanoyl-[acyl-carrier protein] + Acyl carrier protein + CO2  (cytosol)
   Genes: WP_067533649.1 or WP_067538172.1 or WP_067538180.1 or WP_067540735.1 or WP_084528882.1

13. 3-oxoacyl-[acyl-carrier-protein] reductase (n-C10:0) (3OAR100), EC 2.3.1.86
   3-Oxodecanoyl-[acyl-carrier protein] + H+ + Nicotinamide adenine dinucleotide phosphate - reduced ⇌ (R)-3-Hydroxydecanoyl-[acyl-carrier protein] + Nicotinamide adenine dinucleotide phosphate  (cytosol)
   Genes: WP_067533701.1 or WP_067539275.1 or WP_067540747.1 or WP_067547273.1 or WP_084528651.1

14. 3-hydroxyacyl-[acyl-carrier-protein] dehydratase (n-C10:0) (3HAD100), EC 4.2.1.59
   (R)-3-Hydroxydecanoyl-[acyl-carrier protein] → H2O + Trans-Dec-2-enoyl-[acyl-carrier protein]  (cytosol)
   Genes: WP_067539269.1 or WP_067542491.1 or WP_084529153.1 or WP_084529530.1

15. Enoyl-[acyl-carrier-protein] reductase (NADH) (n-C10:0) (EAR100x), EC 2.3.1.-
   H+ + Nicotinamide adenine dinucleotide - reduced + Trans-Dec-2-enoyl-[acyl-carrier protein] → Decanoyl-ACP (n-C10:0ACP) + Nicotinamide adenine dinucleotide  (cytosol)
   Genes: WP_067532813.1

16. 3-oxoacyl-[acyl-carrier-protein] synthase (n-C12:0) (3OAS120), EC 2.3.1.86
   Decanoyl-ACP (n-C10:0ACP) + H+ + Malonyl-[acyl-carrier protein] → 3-Oxododecanoyl-[acyl-carrier protein] + Acyl carrier protein + CO2  (cytosol)
   Genes: WP_067533649.1 or WP_067538172.1 or WP_067538180.1 or WP_067540735.1 or WP_084528882.1

17. 3-oxoacyl-[acyl-carrier-protein] reductase (n-C12:0) (3OAR120), EC 2.3.1.86
   3-Oxododecanoyl-[acyl-carrier protein] + H+ + Nicotinamide adenine dinucleotide phosphate - reduced ⇌ (R)-3-Hydroxydodecanoyl-[acyl-carrier protein] + Nicotinamide adenine dinucleotide phosphate  (cytosol)
   Genes: WP_067533701.1 or WP_067539275.1 or WP_067540747.1 or WP_067547273.1 or WP_084528651.1

18. 3-hydroxyacyl-[acyl-carrier-protein] dehydratase (n-C12:0) (3HAD120), EC 4.2.1.59
   (R)-3-Hydroxydodecanoyl-[acyl-carrier protein] → H2O + Trans-Dodec-2-enoyl-[acyl-carrier protein]  (cytosol)
   Genes: WP_067539269.1 or WP_067542491.1 or WP_084529153.1 or WP_084529530.1

19. Enoyl-[acyl-carrier-protein] reductase (NADH) (n-C12:0) (EAR120x), EC 2.3.1.-
   H+ + Nicotinamide adenine dinucleotide - reduced + Trans-Dodec-2-enoyl-[acyl-carrier protein] → Dodecanoyl-ACP (n-C12:0ACP) + Nicotinamide adenine dinucleotide  (cytosol)
   Genes: WP_067532813.1

20. 3-oxoacyl-[acyl-carrier-protein] synthase (n-C14:0) (3OAS140), EC 2.3.1.86
   Dodecanoyl-ACP (n-C12:0ACP) + H+ + Malonyl-[acyl-carrier protein] → 3-Oxotetradecanoyl-[acyl-carrier protein] + Acyl carrier protein + CO2  (cytosol)
   Genes: WP_067533649.1 or WP_067538172.1 or WP_067538180.1 or WP_067540735.1 or WP_084528882.1

21. 3-oxoacyl-[acyl-carrier-protein] reductase (n-C14:0) (3OAR140), EC 2.3.1.86
   3-Oxotetradecanoyl-[acyl-carrier protein] + H+ + Nicotinamide adenine dinucleotide phosphate - reduced ⇌ (R)-3-Hydroxytetradecanoyl-[acyl-carrier protein] + Nicotinamide adenine dinucleotide phosphate  (cytosol)
   Genes: WP_067533701.1 or WP_067539275.1 or WP_067540747.1 or WP_067547273.1 or WP_084528651.1

22. 3-hydroxyacyl-[acyl-carrier-protein] dehydratase (n-C14:0) (3HAD140), EC 4.2.1.59
   (R)-3-Hydroxytetradecanoyl-[acyl-carrier protein] → H2O + Trans-Tetradec-2-enoyl-[acyl-carrier protein]  (cytosol)
   Genes: WP_067539269.1 or WP_067542491.1 or WP_084529153.1 or WP_084529530.1

23. Enoyl-[acyl-carrier-protein] reductase (NADH) (n-C14:0) (EAR140x), EC 2.3.1.-
   H+ + Nicotinamide adenine dinucleotide - reduced + Trans-Tetradec-2-enoyl-[acyl-carrier protein] → Myristoyl-ACP (n-C14:0ACP) + Nicotinamide adenine dinucleotide  (cytosol)
   Genes: WP_067532813.1

24. 3-oxoacyl-[acyl-carrier-protein] synthase (n-C16:0) (3OAS160), EC 2.3.1.86
   H+ + Malonyl-[acyl-carrier protein] + Myristoyl-ACP (n-C14:0ACP) → 3-Oxohexadecanoyl-[acyl-carrier protein] + Acyl carrier protein + CO2  (cytosol)
   Genes: WP_067533649.1 or WP_067538172.1 or WP_067538180.1 or WP_067540735.1 or WP_084528882.1

25. 3-oxoacyl-[acyl-carrier-protein] reductase (n-C16:0) (3OAR160), EC 2.3.1.86
   3-Oxohexadecanoyl-[acyl-carrier protein] + H+ + Nicotinamide adenine dinucleotide phosphate - reduced ⇌ R-3-hydroxypalmitoyl-[acyl-carrier protein] + Nicotinamide adenine dinucleotide phosphate  (cytosol)
   Genes: WP_067533701.1 or WP_067539275.1 or WP_067540747.1 or WP_067547273.1 or WP_084528651.1

26. 3-hydroxyacyl-[acyl-carrier-protein] dehydratase (n-C16:0) (3HAD160), EC 4.2.1.59
   R-3-hydroxypalmitoyl-[acyl-carrier protein] → H2O + Trans-Hexadec-2-enoyl-[acyl-carrier protein]  (cytosol)
   Genes: WP_067539269.1 or WP_067542491.1 or WP_084529153.1 or WP_084529530.1

27. Enoyl-[acyl-carrier-protein] reductase (NADH) (n-C16:0) (EAR160x), EC 1.3.1.9
   H+ + Nicotinamide adenine dinucleotide - reduced + Trans-Hexadec-2-enoyl-[acyl-carrier protein] → Nicotinamide adenine dinucleotide + Palmitoyl-ACP (n-C16:0ACP)  (cytosol)
   Genes: WP_067532813.1

28. 3-oxoacyl-[acyl-carrier-protein] synthase (n-C18:0) (3OAS180), EC 2.3.1.41
   H+ + Malonyl-[acyl-carrier protein] + Palmitoyl-ACP (n-C16:0ACP) → 3-Oxooctadecanoyl-[acyl-carrier protein] + Acyl carrier protein + CO2  (cytosol)
   Genes: WP_067533649.1 or WP_067538172.1 or WP_067538180.1 or WP_067540735.1 or WP_084528882.1

29. 3-oxoacyl-[acyl-carrier-protein] reductase (n-C18:0) (3OAR180), EC 1.1.1.100
   3-Oxooctadecanoyl-[acyl-carrier protein] + H+ + Nicotinamide adenine dinucleotide phosphate - reduced ⇌ (R)-3-Hydroxyoctadecanoyl-[acyl-carrier protein] + Nicotinamide adenine dinucleotide phosphate  (cytosol)
   Genes: WP_067533701.1 or WP_067539275.1 or WP_067540747.1 or WP_067547273.1 or WP_084528651.1

30. 3-hydroxyacyl-[acyl-carrier-protein] dehydratase (n-C18:0) (3HAD180), EC 4.2.1.61
   (R)-3-Hydroxyoctadecanoyl-[acyl-carrier protein] → H2O + Trans-octadec-2-enoyl-[acyl-carrier protein]  (cytosol)
   Genes: WP_067539269.1 or WP_067542491.1 or WP_084529153.1 or WP_084529530.1

31. Enoyl-[acyl-carrier-protein] reductase (NADH) (n-C18:0) (EAR180x), EC 1.3.1.9
   H+ + Nicotinamide adenine dinucleotide - reduced + Trans-octadec-2-enoyl-[acyl-carrier protein] → Nicotinamide adenine dinucleotide + Octadecanoyl-ACP (n-C18:0ACP)  (cytosol)
   Genes: WP_067532813.1

32. Acyl-[acyl-carrier-protein] synthetase (n-C14:0) (AACPS1), EC 6.2.1.20
   Acyl carrier protein + ATP + Tetradecanoate (n-C14:0) → AMP + Myristoyl-ACP (n-C14:0ACP) + Diphosphate  (cytosol)
   Genes: WP_067542467.1 or WP_067548470.1

33. Acyl-[acyl-carrier-protein] synthetase  (n-C14:1) (AACPS2), EC 6.2.1.20
   Acyl carrier protein + ATP + Tetradecenoate (n-C14:1) → AMP + Diphosphate + Cis-tetradec-7-enoyl-[acyl-carrier protein] (n-C14:1)  (cytosol)
   Genes: WP_067542467.1 or WP_067548470.1

34. 3-oxoacyl-[acyl-carrier-protein] synthase (n-C16:1) (3OAS161), EC 2.3.1.41
   H+ + Malonyl-[acyl-carrier protein] + Cis-tetradec-7-enoyl-[acyl-carrier protein] (n-C14:1) → 3-oxo-cis-palm-9-eoyl-[acyl-carrier protein] + Acyl carrier protein + CO2  (cytosol)
   Genes: WP_067533649.1 or WP_067538172.1 or WP_067538180.1 or WP_067540735.1 or WP_084528882.1

35. 3-oxoacyl-[acyl-carrier-protein] reductase (n-C16:1) (3OAR161), EC 1.1.1.100
   3-oxo-cis-palm-9-eoyl-[acyl-carrier protein] + H+ + Nicotinamide adenine dinucleotide phosphate - reduced → (R)-3-hydroxy-cis-palm-9-eoyl-[acyl-carrier protein] + Nicotinamide adenine dinucleotide phosphate  (cytosol)
   Genes: WP_067533701.1 or WP_067539275.1 or WP_067540747.1 or WP_067547273.1 or WP_084528651.1

36. 3-hydroxyacyl-[acyl-carrier-protein] dehydratase (n-C16:1) (3HAD161), EC 4.2.1.61
   (R)-3-hydroxy-cis-palm-9-eoyl-[acyl-carrier protein] → H2O + Trans-3-cis-9-palmitoleoyl-[acyl-carrier protein]  (cytosol)
   Genes: WP_067539269.1 or WP_067542491.1 or WP_084529153.1 or WP_084529530.1

37. Enoyl-[acyl-carrier-protein] reductase (NADH) (n-C16:1) (EAR161x), EC 1.3.1.9
   H+ + Nicotinamide adenine dinucleotide - reduced + Trans-3-cis-9-palmitoleoyl-[acyl-carrier protein] → Cis-hexadec-9-enoyl-[acyl-carrier protein] (n-C16:1) + Nicotinamide adenine dinucleotide  (cytosol)
   Genes: WP_067532813.1

38. 3-oxoacyl-[acyl-carrier-protein] synthase (n-C18:1) (3OAS181), EC 2.3.1.179
   H+ + Cis-hexadec-9-enoyl-[acyl-carrier protein] (n-C16:1) + Malonyl-[acyl-carrier protein] → 3-oxo-cis-vacc-11-enoyl-[acyl-carrier protein] + Acyl carrier protein + CO2  (cytosol)
   Genes: WP_067533649.1 or WP_067538172.1 or WP_067538180.1 or WP_084528882.1

39. 3-oxoacyl-[acyl-carrier-protein] reductase (n-C18:1) (3OAR181), EC 1.1.1.100
   3-oxo-cis-vacc-11-enoyl-[acyl-carrier protein] + H+ + Nicotinamide adenine dinucleotide phosphate - reduced → (R)-3-hydroxy-cis-vacc-11-enoyl-[acyl-carrier protein] + Nicotinamide adenine dinucleotide phosphate  (cytosol)
   Genes: WP_067533701.1 or WP_067539275.1 or WP_067540747.1 or WP_067547273.1 or WP_084528651.1

40. 3-hydroxyacyl-[acyl-carrier-protein] dehydratase (n-C18:1) (3HAD181), EC 4.2.1.61
   (R)-3-hydroxy-cis-vacc-11-enoyl-[acyl-carrier protein] → H2O + Trans-3-cis-11-vacceoyl-[acyl-carrier protein]  (cytosol)
   Genes: WP_067539269.1 or WP_067542491.1 or WP_084529153.1 or WP_084529530.1

41. Enoyl-[acyl-carrier-protein] reductase (NADH) (n-C18:1) (EAR181x), EC 1.3.1.9
   H+ + Nicotinamide adenine dinucleotide - reduced + Trans-3-cis-11-vacceoyl-[acyl-carrier protein] → Nicotinamide adenine dinucleotide + Cis-octadec-11-enoyl-[acyl-carrier protein] (n-C18:1)  (cytosol)
   Genes: WP_067532813.1

42. Acyl-[acyl-carrier-protein] synthetase  (n-C16:0) (AACPS3), EC 6.2.1.20
   Acyl carrier protein + ATP + Hexadecanoate (n-C16:0) → AMP + Palmitoyl-ACP (n-C16:0ACP) + Diphosphate  (cytosol)
   Genes: WP_067542467.1 or WP_067548470.1

43. Acyl-[acyl-carrier-protein] synthetase  (n-C16:1) (AACPS4)
   Acyl carrier protein + ATP + Hexadecenoate (n-C16:1) → AMP + Cis-hexadec-9-enoyl-[acyl-carrier protein] (n-C16:1) + Diphosphate  (cytosol)
   Genes: WP_067542467.1 or WP_067548470.1

44. Acyl-[acyl-carrier-protein] synthetase  (n-C18:1) (AACPS5)
   Acyl carrier protein + ATP + Octadecenoate (n-C18:1) → AMP + Cis-octadec-11-enoyl-[acyl-carrier protein] (n-C18:1) + Diphosphate  (cytosol)
   Genes: WP_067542467.1 or WP_067548470.1

45. Acyl-[acyl-carrier-protein] synthetase  (n-C18:0) (AACPS6), EC 6.2.1.20
   Acyl carrier protein + ATP + Octadecanoate (n-C18:0) → AMP + Octadecanoyl-ACP (n-C18:0ACP) + Diphosphate  (cytosol)
   Genes: WP_067542467.1 or WP_067548470.1

46. Acyl-[acyl-carrier-protein] synthetase  (n-C12:0) (AACPS7), EC 6.2.1.
   Acyl carrier protein + ATP + Dodecanoate (n-C12:0) → AMP + Dodecanoyl-ACP (n-C12:0ACP) + Diphosphate  (cytosol)
   Genes: WP_067542467.1 or WP_067548470.1

47. Acyl-[acyl-carrier-protein] synthetase  (n-C10:0) (AACPS8), EC 6.2.1.20
   Acyl carrier protein + ATP + Decanoate (n-C10:0) → AMP + Decanoyl-ACP (n-C10:0ACP) + Diphosphate  (cytosol)
   Genes: WP_067542467.1 or WP_067548470.1

48. Acyl-[acyl-carrier-protein] synthetase  (n-C8:0) (AACPS9), EC 6.2.1.
   Acyl carrier protein + ATP + Octanoate (n-C8:0) → AMP + Octanoyl-ACP (n-C8:0ACP) + Diphosphate  (cytosol)
   Genes: WP_067542467.1 or WP_067548470.1

49. Trans-2-decenoyl-ACP isomerase (T2DECAI)
   Trans-Dec-2-enoyl-[acyl-carrier protein] ⇌ Cis-dec-3-enoyl-[acyl-carrier protein] (n-C10:1)  (cytosol)
   Genes: WP_067542491.1 or WP_084529530.1

50. 3-oxoacyl-[acyl-carrier-protein] synthase (n-C12:1) (3OAS121), EC 2.3.1.41
   Cis-dec-3-enoyl-[acyl-carrier protein] (n-C10:1) + H+ + Malonyl-[acyl-carrier protein] → 3-oxo-cis-dodec-5-enoyl-[acyl-carrier protein] + Acyl carrier protein + CO2  (cytosol)
   Genes: WP_067533649.1 or WP_067538172.1 or WP_067538180.1 or WP_067540735.1 or WP_084528882.1

51. 3-oxoacyl-[acyl-carrier-protein] reductase (n-C12:1) (3OAR121), EC 1.1.1.100
   3-oxo-cis-dodec-5-enoyl-[acyl-carrier protein] + H+ + Nicotinamide adenine dinucleotide phosphate - reduced → (R)-3-hydroxy-cis-dodec-5-enoyl-[acyl-carrier protein] + Nicotinamide adenine dinucleotide phosphate  (cytosol)
   Genes: WP_067533701.1 or WP_067539275.1 or WP_067540747.1 or WP_067547273.1 or WP_084528651.1

52. 3-hydroxyacyl-[acyl-carrier-protein] dehydratase (n-C12:1) (3HAD121), EC 4.2.1.61
   (R)-3-hydroxy-cis-dodec-5-enoyl-[acyl-carrier protein] → H2O + Trans-3-cis-5-dodecenoyl-[acyl-carrier protein]  (cytosol)
   Genes: WP_067539269.1 or WP_067542491.1 or WP_084529153.1 or WP_084529530.1

53. Enoyl-[acyl-carrier-protein] reductase (NADH) (n-C12:1) (EAR121x), EC 1.3.1.9
   H+ + Nicotinamide adenine dinucleotide - reduced + Trans-3-cis-5-dodecenoyl-[acyl-carrier protein] → Cis-dodec-5-enoyl-[acyl-carrier protein] (n-C12:1) + Nicotinamide adenine dinucleotide  (cytosol)
   Genes: WP_067532813.1

54. 3-oxoacyl-[acyl-carrier-protein] synthase (n-C14:1) (3OAS141), EC 2.3.1.41
   Cis-dodec-5-enoyl-[acyl-carrier protein] (n-C12:1) + H+ + Malonyl-[acyl-carrier protein] → 3-oxo-cis-myristol-7-eoyl-[acyl-carrier protein] + Acyl carrier protein + CO2  (cytosol)
   Genes: WP_067533649.1 or WP_067538172.1 or WP_067538180.1 or WP_067540735.1 or WP_084528882.1

55. 3-oxoacyl-[acyl-carrier-protein] reductase (n-C14:1) (3OAR141), EC 1.1.1.100
   3-oxo-cis-myristol-7-eoyl-[acyl-carrier protein] + H+ + Nicotinamide adenine dinucleotide phosphate - reduced → (R)-3-hydroxy-cis-myristol-7-eoyl-[acyl-carrier protein] + Nicotinamide adenine dinucleotide phosphate  (cytosol)
   Genes: WP_067533701.1 or WP_067539275.1 or WP_067540747.1 or WP_067547273.1 or WP_084528651.1

56. 3-hydroxyacyl-[acyl-carrier-protein] dehydratase (n-C14:1) (3HAD141), EC 4.2.1.61
   (R)-3-hydroxy-cis-myristol-7-eoyl-[acyl-carrier protein] → H2O + Trans-3-cis-7-myristoleoyl-[acyl-carrier protein]  (cytosol)
   Genes: WP_067539269.1 or WP_067542491.1 or WP_084529153.1 or WP_084529530.1

57. Enoyl-[acyl-carrier-protein] reductase (NADH) (n-C14:1) (EAR141x), EC 1.3.1.9
   H+ + Nicotinamide adenine dinucleotide - reduced + Trans-3-cis-7-myristoleoyl-[acyl-carrier protein] → Nicotinamide adenine dinucleotide + Cis-tetradec-7-enoyl-[acyl-carrier protein] (n-C14:1)  (cytosol)
   Genes: WP_067532813.1

58. D-alanine-D-alanine ligase (reversible) (ALAALAr), EC 6.3.2.4
   2 D-Alanine + ATP ⇌ ADP + D-Alanyl-D-alanine + H+ + Phosphate  (cytosol)
   Genes: WP_067544701.1

59. UDP-N-acetylmuramoyl-L-alanyl-D-glutamyl-meso-2,6-diaminopimeloyl-D-alanyl-D-alanine synthetase (UGMDDS), EC 6.3.2.10
   D-Alanyl-D-alanine + ATP + UDP-N-acetylmuramoyl-L-alanyl-D-gamma-glutamyl-meso-2,6-diaminopimelate → ADP + H+ + Phosphate + UDP-N-acetylmuramoyl-L-alanyl-D-glutamyl-meso-2,6-diaminopimeloyl-D-alanyl-D-alanine  (cytosol)
   Genes: WP_067547378.1

60. Phospho-N-acetylmuramoyl-pentapeptide-transferase (meso-2,6-diaminopimelate) (PAPPT3), EC 2.7.8.13
   Undecaprenyl phosphate + UDP-N-acetylmuramoyl-L-alanyl-D-glutamyl-meso-2,6-diaminopimeloyl-D-alanyl-D-alanine → Undecaprenyl-diphospho-N-acetylmuramoyl-L-alanyl-D-glutamyl-meso-2,6-diaminopimeloyl-D-alanyl-D-alanine + UMP  (cytosol)
   Genes: WP_067547381.1

61. UDP-N-acetylglucosamine-N-acetylmuramyl-(pentapeptide)pyrophosphoryl-undecaprenol N-acetylglucosamine transferase (UAGPT3), EC 2.4.1.227
   UDP-N-acetyl-D-glucosamine + Undecaprenyl-diphospho-N-acetylmuramoyl-L-alanyl-D-glutamyl-meso-2,6-diaminopimeloyl-D-alanyl-D-alanine → H+ + Undecaprenyl-diphospho-N-acetylmuramoyl-(N-acetylglucosamine)-L-ala-D-glu-meso-2,6-diaminopimeloyl-D-ala-D-ala + UDP  (cytosol)
   Genes: WP_067535562.1

62. Ethanolamine ammonia-lyase (ETHAAL), EC 4.3.1.7
   Ethanolamine → Acetaldehyde + Ammonium  (cytosol)
   Genes: WP_067547792.1 and WP_084530085.1

63. Fatty-acid-CoA ligase (decanoate transport via vectoral Co-A coupling) (FACOAL100t2pp)
   ATP [cytosol] + Coenzyme A [cytosol] + Decanoate (n-C10:0) [periplasm] + H+ [periplasm] → AMP [cytosol] + Decanoyl-CoA (n-C10:0CoA) [cytosol] + H+ [cytosol] + Diphosphate [cytosol]
   Genes: WP_067534985.1 or WP_067539478.1 or WP_067542552.1 or WP_067543530.1 or WP_067545577.1 or WP_067549325.1 or WP_084528624.1 or WP_084528779.1

64. Fatty-acid-CoA ligase (dodecanoate transport via vectoral Co-A coupling) (FACOAL120t2pp)
   ATP [cytosol] + Coenzyme A [cytosol] + Dodecanoate (n-C12:0) [periplasm] + H+ [periplasm] → AMP [cytosol] + Dodecanoyl-CoA (n-C12:0CoA) [cytosol] + H+ [cytosol] + Diphosphate [cytosol]
   Genes: WP_067534985.1 or WP_067539478.1 or WP_067542552.1 or WP_067543530.1 or WP_067545577.1 or WP_067549325.1 or WP_084528624.1 or WP_084528779.1

65. Fatty-acid-CoA ligase (tetradecanoate transport via vectoral Co-A coupling) (FACOAL140t2pp)
   ATP [cytosol] + Coenzyme A [cytosol] + H+ [periplasm] + Tetradecanoate (n-C14:0) [periplasm] → AMP [cytosol] + H+ [cytosol] + Diphosphate [cytosol] + Tetradecanoyl-CoA (n-C14:0CoA) [cytosol]
   Genes: WP_067534985.1 or WP_067539478.1 or WP_067542552.1 or WP_067543530.1 or WP_067545577.1 or WP_067549325.1 or WP_084528624.1 or WP_084528779.1

66. Fatty-acid-CoA thioesterase (tetradecanoate) (FACOAE140), EC 3.1.2.2
   H2O + Tetradecanoyl-CoA (n-C14:0CoA) → Coenzyme A + H+ + Tetradecanoate (n-C14:0)  (cytosol)
   Genes: WP_067546025.1

67. Fatty-acid-CoA ligase (tetradecenoate transport via vectoral Co-A coupling) (FACOAL141t2pp)
   ATP [cytosol] + Coenzyme A [cytosol] + H+ [periplasm] + Tetradecenoate (n-C14:1) [periplasm] → AMP [cytosol] + H+ [cytosol] + Diphosphate [cytosol] + Tetradecenoyl-CoA (n-C14:1CoA) [cytosol]
   Genes: WP_067534985.1 or WP_067542552.1 or WP_067545577.1 or WP_067549325.1 or WP_084528624.1 or WP_084528779.1

68. Fatty-acid-CoA ligase (hexadecanoate transport via vectoral Co-A coupling) (FACOAL160t2pp)
   ATP [cytosol] + Coenzyme A [cytosol] + H+ [periplasm] + Hexadecanoate (n-C16:0) [periplasm] → AMP [cytosol] + H+ [cytosol] + Palmitoyl-CoA (n-C16:0CoA) [cytosol] + Diphosphate [cytosol]
   Genes: WP_067534985.1 or WP_067539478.1 or WP_067542552.1 or WP_067543530.1 or WP_067545577.1 or WP_067549325.1 or WP_084528624.1 or WP_084528779.1

69. Fatty-acid-CoA thioesterase (hexadecanoate) (FACOAE160), EC 3.1.2.22
   H2O + Palmitoyl-CoA (n-C16:0CoA) → Coenzyme A + H+ + Hexadecanoate (n-C16:0)  (cytosol)
   Genes: WP_067546025.1

70. Fatty-acid-CoA ligase (hexadecenoate transport via vectoral Co-A coupling) (FACOAL161t2pp)
   ATP [cytosol] + Coenzyme A [cytosol] + H+ [periplasm] + Hexadecenoate (n-C16:1) [periplasm] → AMP [cytosol] + H+ [cytosol] + Hexadecenoyl-CoA (n-C16:1CoA) [cytosol] + Diphosphate [cytosol]
   Genes: WP_067534985.1 or WP_067542552.1 or WP_067545577.1 or WP_067549325.1 or WP_084528624.1 or WP_084528779.1

71. Fatty-acid-CoA ligase (octadecanoate transport via vectoral Co-A coupling) (FACOAL180t2pp)
   ATP [cytosol] + Coenzyme A [cytosol] + H+ [periplasm] + Octadecanoate (n-C18:0) [periplasm] → AMP [cytosol] + H+ [cytosol] + Diphosphate [cytosol] + Stearoyl-CoA (n-C18:0CoA) [cytosol]
   Genes: WP_067534985.1 or WP_067542552.1 or WP_067545577.1 or WP_067549325.1 or WP_084528624.1 or WP_084528779.1

72. Fatty-acid-CoA thioesterase (octadecanoate) (FACOAE180), EC 3.1.2.2
   H2O + Stearoyl-CoA (n-C18:0CoA) → Coenzyme A + H+ + Octadecanoate (n-C18:0)  (cytosol)
   Genes: WP_067546025.1

73. Fatty-acid-CoA ligase (octadecenoate transport via vectoral Co-A coupling) (FACOAL181t2pp)
   ATP [cytosol] + Coenzyme A [cytosol] + H+ [periplasm] + Octadecenoate (n-C18:1) [periplasm] → AMP [cytosol] + H+ [cytosol] + Octadecenoyl-CoA (n-C18:1CoA) [cytosol] + Diphosphate [cytosol]
   Genes: WP_067534985.1 or WP_067542552.1 or WP_067545577.1 or WP_067549325.1 or WP_084528624.1 or WP_084528779.1

74. Fatty-acid-CoA ligase (hexanoate transport via vectoral Co-A coupling) (FACOAL60t2pp)
   ATP [cytosol] + Coenzyme A [cytosol] + H+ [periplasm] + Hexanoate (n-C6:0) [periplasm] → AMP [cytosol] + H+ [cytosol] + Hexanoyl-CoA (n-C6:0CoA) [cytosol] + Diphosphate [cytosol]
   Genes: WP_067534985.1 or WP_067539478.1 or WP_067542552.1 or WP_067543530.1 or WP_067545577.1 or WP_067549325.1 or WP_084528624.1 or WP_084528779.1

75. Fatty-acid-CoA ligase (octanoate transport via vectoral Co-A coupling) (FACOAL80t2pp)
   ATP [cytosol] + Coenzyme A [cytosol] + H+ [periplasm] + Octanoate (n-C8:0) [periplasm] → AMP [cytosol] + H+ [cytosol] + Octanoyl-CoA (n-C8:0CoA) [cytosol] + Diphosphate [cytosol]
   Genes: WP_067534985.1 or WP_067539478.1 or WP_067542552.1 or WP_067543530.1 or WP_067545577.1 or WP_067549325.1 or WP_084528624.1 or WP_084528779.1

76. Glucosamine-1-phosphate N-acetyltransferase (G1PACT), EC 2.3.1.157
   Acetyl-CoA + D-Glucosamine 1-phosphate → N-Acetyl-D-glucosamine 1-phosphate + Coenzyme A + H+  (cytosol)
   Genes: WP_067533753.1

77. UDP-N-acetylglucosamine diphosphorylase (UAGDP), EC 2.7.7.23
   N-Acetyl-D-glucosamine 1-phosphate + H+ + UTP → Diphosphate + UDP-N-acetyl-D-glucosamine  (cytosol)
   Genes: WP_067533753.1

78. UDP-N-acetylglucosamine 1-carboxyvinyltransferase (UAGCVT), EC 2.5.1.7
   Phosphoenolpyruvate + UDP-N-acetyl-D-glucosamine → Phosphate + UDP-N-acetyl-3-O-(1-carboxyvinyl)-D-glucosamine  (cytosol)
   Genes: WP_084530167.1

79. UDP-N-acetylenolpyruvoylglucosamine reductase (UAPGR), EC 1.3.1.98
   H+ + Nicotinamide adenine dinucleotide phosphate - reduced + UDP-N-acetyl-3-O-(1-carboxyvinyl)-D-glucosamine → Nicotinamide adenine dinucleotide phosphate + UDP-N-acetylmuramate  (cytosol)
   Genes: WP_084529779.1

80. UDP-N-acetylmuramoyl-L-alanine synthetase (UAMAS), EC 6.3.2.8
   L-Alanine + ATP + UDP-N-acetylmuramate → ADP + H+ + Phosphate + UDP-N-acetylmuramoyl-L-alanine  (cytosol)
   Genes: WP_084530056.1

81. UDP-N-acetylmuramoyl-L-alanyl-D-glutamate synthetase (UAMAGS), EC 6.3.2.9
   ATP + D-Glutamate + UDP-N-acetylmuramoyl-L-alanine → ADP + H+ + Phosphate + UDP-N-acetylmuramoyl-L-alanyl-D-glutamate  (cytosol)
   Genes: WP_067547384.1

82. UDP-N-acetylmuramoyl-L-alanyl-D-glutamyl-meso-2,6-diaminopimelate synthetase (UAAGDS), EC 6.3.2.13
   Meso-2,6-Diaminoheptanedioate + ATP + UDP-N-acetylmuramoyl-L-alanyl-D-glutamate → ADP + H+ + Phosphate + UDP-N-acetylmuramoyl-L-alanyl-D-gamma-glutamyl-meso-2,6-diaminopimelate  (cytosol)
   Genes: WP_067531901.1 or WP_084530054.1

83. Alpha-D-glucose cytidylyltransferase (G1PCTYT), EC 2.7.7.33
   CTP + D-Glucose 1-phosphate + H+ ⇌ Diphosphate + CDP-glucose  (cytosol)
   Genes: WP_067542088.1

84. CDP glucose 4 6 dehydratase (CDPGLC46DH), EC 4.2.1.45
   CDP-glucose → H2O + CDP-4-dehydro-6-deoxy-D-glucose  (cytosol)

85. CDP 4 dehydro 6 deoxyglucose reductase (CDP4D6DGLCRx)
   H+ + Nicotinamide adenine dinucleotide - reduced + CDP-4-dehydro-6-deoxy-D-glucose → H2O + Nicotinamide adenine dinucleotide + CDP-4-dehydro-3-6-dideoxy-D-glucose  (cytosol)

86. CDP abequose synthase (CDPABEQS)
   H+ + Nicotinamide adenine dinucleotide - reduced + CDP-4-dehydro-3-6-dideoxy-D-glucose → Nicotinamide adenine dinucleotide + CDP-abequose  (cytosol)

87. Abequosyl transferase (UDCPAT)
   CDP-abequose + Undecaprenyl diphosphate galactose-rhamnose-mannose → CDP + H+ + Undecaprenyl diphosphate galactose-rhamnose-mannose-abequose  (cytosol)

88. O-antigen Acetyl-Transferase (OACT)
   Acetyl-CoA + Undecaprenyl diphosphate galactose-rhamnose-mannose-abequose → Coenzyme A + Undecaprenyl diphosphate galactose-rhamnose-mannose-abequose-acetyl  (cytosol)

89. Glucose-1-phosphate thymidylyltransferase (G1PTT), EC 2.7.7.24
   DTTP + D-Glucose 1-phosphate + H+ → DTDPglucose + Diphosphate  (cytosol)
   Genes: WP_067531973.1

90. DTDPglucose 4,6-dehydratase (TDPGDH), EC 4.2.1.46
   DTDPglucose → DTDP-4-dehydro-6-deoxy-D-glucose + H2O  (cytosol)
   Genes: WP_067531949.1 or WP_067531969.1 or WP_067537968.1

91. DTDP-4-dehydrorhamnose 3,5-epimerase (TDPDRE), EC 5.1.3.13
   DTDP-4-dehydro-6-deoxy-D-glucose → DTDP-4-dehydro-6-deoxy-L-mannose  (cytosol)
   Genes: WP_067531975.1 or WP_067542650.1

92. DTDP-4-dehydrorhamnose reductase (TDPDRR), EC 1.1.1.133
   DTDP-4-dehydro-6-deoxy-L-mannose + H+ + Nicotinamide adenine dinucleotide phosphate - reduced → DTDP-L-rhamnose + Nicotinamide adenine dinucleotide phosphate  (cytosol)
   Genes: WP_084528704.1

93. Rhamnosyl transferase (UDCPRT)
   DTDP-L-rhamnose + Undecaprenyl diphosphate galactose → DTDP + H+ + Undecaprenyl diphosphate galactose-rhamnose  (cytosol)

94. Mannosyl transferase (UDCPMT)
   GDP-D-mannose + Undecaprenyl diphosphate galactose-rhamnose → GDP + H+ + Undecaprenyl diphosphate galactose-rhamnose-mannose  (cytosol)

95. UTP-glucose-1-phosphate uridylyltransferase (irreversible) (GALUi), EC 2.7.7.9
   D-Glucose 1-phosphate + H+ + UTP → Diphosphate + UDPglucose  (cytosol)
   Genes: WP_067533504.1 or WP_084530063.1

96. UDPglucose 6-dehydrogenase (UDPGD), EC 1.1.1.22
   H2O + 2 Nicotinamide adenine dinucleotide + UDPglucose → 3 H+ + 2 Nicotinamide adenine dinucleotide - reduced + UDP-D-glucuronate  (cytosol)
   Genes: WP_067530910.1

97. Glutamine-fructose-6-phosphate transaminase (GF6PTA), EC 2.6.1.16
   D-Fructose 6-phosphate + L-Glutamine → D-Glucosamine 6-phosphate + L-Glutamate  (cytosol)
   Genes: WP_067532161.1 or WP_067532499.1 or WP_067543930.1

98. Phosphoglucosamine mutase (PGAMT), EC 5.4.2.10
   D-Glucosamine 1-phosphate ⇌ D-Glucosamine 6-phosphate  (cytosol)

99. Glutamate racemase (GLUR), EC 5.1.1.3
   D-Glutamate ⇌ L-Glutamate  (cytosol)
   Genes: WP_067542908.1

100. Myo-inositol 1-phosphatase (MI1PP), EC 3.1.3.25
   H2O + 1D-myo-Inositol 1-phosphate → Myo-Inositol + Phosphate  (cytosol)
   Genes: WP_067539042.1 or WP_067545980.1 or WP_084529504.1

101. Undecaprenyl-diphosphatase (UDCPDP)
   H2O + Undecaprenyl diphosphate → H+ + Phosphate + Undecaprenyl phosphate  (cytosol)
   Genes: WP_067538070.1

102. Undecaprenol-phosphate galactosephosphotransferase (UDCPGT)
   2 H+ + Undecaprenyl phosphate + UDPgalactose → UMP + Undecaprenyl diphosphate galactose  (cytosol)

103. GDP-mannose phyrophosphatase (GDPMNP), EC 3.6.1.21
   GDP-D-mannose + H2O → GMP + 2 H+ + D-Mannose 1-phosphate  (cytosol)

104. Mannose-1-phosphate guanylyltransferase (GDP) (MAN1PT2), EC 2.7.7.22
   GDP + H+ + D-Mannose 1-phosphate → GDP-D-mannose + Phosphate  (cytosol)
   Genes: WP_067534792.1

Genes: WP_067539269.1, WP_067542491.1, WP_084529153.1, WP_084529530.1, WP_067533701.1, WP_067539275.1, WP_067540747.1, WP_067547273.1, WP_084528651.1, WP_067533649.1, WP_067538172.1, WP_067538180.1, WP_067540735.1, WP_084528882.1, WP_067542467.1, WP_067548470.1, WP_067544701.1, WP_067532813.1, WP_067547792.1, WP_084530085.1, WP_067546025.1, WP_067534985.1, WP_067539478.1, WP_067542552.1, WP_067543530.1, WP_067545577.1, WP_067549325.1, WP_084528624.1, WP_084528779.1, WP_067533753.1, WP_067542088.1, WP_067531973.1, WP_067533504.1, WP_084530063.1, WP_067532161.1, WP_067532499.1, WP_067543930.1, WP_067542908.1, WP_067534792.1, WP_067539042.1, WP_067545980.1, WP_084529504.1, WP_067547381.1, WP_067531975.1, WP_067542650.1, WP_084528704.1, WP_067531949.1, WP_067531969.1, WP_067537968.1, WP_067531901.1, WP_084530054.1, WP_084530167.1, WP_067535562.1, WP_067547384.1, WP_084530056.1, WP_084529779.1, WP_067538070.1, WP_067530910.1, WP_067547378.1